One subsystem of 1544413.3 (emmamglass/ProbioticsAndWomensHealth), a genome-scale metabolic model of Corynebacterium lowii: 25 reactions and 33 genes.
The model file names no subsystems; reactions are grouped by the subsystem or pathway that their identifiers have in BiGG, VMH, KEGG or MetaCyc, so a group may be only a fragment of its pathway.
Gene identifiers with a prefix, such as cfk:CFRA_09675, appear to be sequence matches in KEGG and can belong to other species.

reaction | equation | compartment | EC | gene rule | PMID
L-O-Phosphoserine phosphohydrolase | phosphoserine + H2O -> L-Serine + Phosphate | cytosol | 3.1.3.3 | cfk:CFRA_09675 | -
Tryptophan Synthase | L-Serine + Indoleglycerol phosphate <-> H2O + L-Tryptophan + Glyceraldehyde3-phosphate | cytosol | 4.2.1.20 | cpeg:CPELA_11005 or cus:CulFRC11_2188 | -
L-Serine Ammonia-Lyase | L-Serine -> NH3 + Pyruvate | cytosol | 4.2.1.13, 4.3.1.17, 4.3.1.19 | chn:A605_09310 or cfk:CFRA_05180 or mau:Micau_0979 or cgs:C624_08975 | -
5,10-Methylenetetrahydrofolate:glycine hydroxymethyltransferase | L-Serine + Tetrahydrofolate <-> H2O + Glycine + 5-10-Methylenetetrahydrofolate | cytosol | 2.1.2.1 | cfk:CFRA_04025 | -
Glycine-Cleavage Complex (Lipoylprotein), Mitochondrial | Glycine + H+ + Lipoylprotein <-> CO2 + S-Aminomethyldihydrolipoylprotein | cytosol | 1.4.4.2 | cted:CTEST_09145 | -
S-Aminomethyldihydrolipoylprotein:(6S)-Tetrahydrofolate Aminomethyltransferase (Ammonia-Forming) | S-Aminomethyldihydrolipoylprotein + Tetrahydrofolate <-> NH3 + 5-10-Methylenetetrahydrofolate + Dihydrolipolprotein | cytosol | 2.1.2.10 | cku:UL82_07225 or mmas:MYMAC_006077 | -
dihydrolipoylprotein:NAD+ oxidoreductase | Dihydrolipolprotein + NAD <-> Lipoylprotein + NADH + H+ | cytosol | 1.8.1.4 | cfk:CFRA_01400 or mac:MA_1652 or hhd:HBHAL_2811 or dru:Desru_3401 | -
ATP:L-homoserine O-phosphotransferase | L-Homoserine + ATP -> O-Phospho-L-homoserine + ADP + H+ | cytosol | 2.7.1.39 | csta:CSTAT_08075 | -
O-Phospho-L-homoserine phospho-lyase (adding water) | H2O + O-Phospho-L-homoserine -> Phosphate + L-Threonine | cytosol | 4.2.3.1, 4.2.99.2 | cfk:CFRA_08375 | -
L-serine dehydratase | L-Threonine -> NH3 + 2-Oxobutyrate | cytosol | 4.3.1.19 | chn:A605_09310 or mau:Micau_0979 | -
Creatine amidinohydrolase | Creatine + H2O -> Urea + Sarcosine | cytosol | 3.5.3.3 | mamo:A6B35_32655 or oar:OA238_c34120 or cfn:CFAL_02435 | -
SARCOX-RXN | H2O + O2 + Sarcosine -> Formaldehyde + H2O2 + Glycine | cytosol | 1.5.3.1 | rsy:RSUY_42200 | -
D-Glycerate Dehydrogenase | Glycerate + NAD <-> Hydroxypyruvate + NADH + H+ | cytosol | 1.1.1.26, 1.1.1.29, 1.1.1.81 | hpel:HZS54_15730 | -
Homoserine Dehydrogenase | NAD + L-Homoserine <-> NADH + H+ + L-Aspartate4-semialdehyde | cytosol | 1.1.1.3 | chn:A605_06015 | -
Aspartate-Semialdehyde Dehydrogenase | 4-Phospho-L-aspartate + NADPH + H+ <-> L-Aspartate4-semialdehyde + NADP + Phosphate | cytosol | 1.2.1.11 | cee:CENDO_01040 or kci:CKCE_0405 | -
Homoserine Dehydrogenase | NADP + L-Homoserine <-> NADPH + H+ + L-Aspartate4-semialdehyde | cytosol | 1.1.1.3 | chn:A605_06015 | -
L-2,4-diaminobutyrate:2-oxoglutarate 4-aminotransferase | L-Glutamate + L-Aspartate4-semialdehyde <-> L-2,4-Diaminobutyrate + 2-Oxoglutarate | cytosol | 2.6.1.-, 2.6.1.76 | thk:CCZ27_04215 | -
3Php Transaminase | 2-Oxoglutarate + phosphoserine <-> 3-Phosphonooxypyruvate + L-Glutamate | cytosol | 2.6.1.52 | cfk:CFRA_03395 | -
Phosphoglycerate Dehydrogenase | NAD + 3-Phosphoglycerate <-> NADH + H+ + 3-Phosphonooxypyruvate | cytosol | 1.1.1.95 | cfk:CFRA_06595 | -
Choline:oxygen 1-oxidoreductase | O2 + Choline -> H2O2 + Betaine aldehyde | cytosol | 1.1.3.17 | chn:A605_05285 | -
Betaine-Aldehyde Dehydrogenase | Betaine aldehyde + H2O + NAD <-> BET + NADH + 2 H+ | cytosol | 1.2.1.8 | aua:M673_09335 or cfk:CFRA_04195 | -
P-Cumic Alcohol:Nadp+ Oxidoreductase | H2O + NADP + Betaine aldehyde <-> NADPH + 2 H+ + BET | cytosol | 1.2.1.8 | aua:M673_09335 or cfk:CFRA_04195 | -
betaine aldehyde:oxygen oxidoreductase | H2O + O2 + Betaine aldehyde -> H2O2 + H+ + BET | cytosol | 1.1.3.17 | chn:A605_05285 | -
Aspartate Kinase | ATP + L-Aspartate <-> ADP + 4-Phospho-L-aspartate | cytosol | 2.7.2.4 | cdx:CDES_01365 | -
R09800 | Ectoine + H2O <-> (2S)-2-acetamido-4-aminobutanoate | cytosol | 3.5.4.44 | aaci:ASQ49_06565 | -

Subsystem: Glycine, serine and threonine metabolism